# Two-component system - Desulforamulus ferrireducens
KEGG pathway dfg02020
Organism: Desulforamulus ferrireducens (Prokaryotes > Bacteria > Clostridia > Desulforamulus)
The steps and any description are KEGG's general ones. This genome's genes are matched to them by orthology.
Class: Environmental Information Processing > Signal transduction

[Interactions and regulation (reference wiring, genes placed by orthology)]
- Orthophosphate is linked to B0537_04005 [phoR] (relation type not given).
- B0537_04005 [phoR] activates B0537_04000 [phoB1]/B0537_11430 [phoB1] by phosphorylation.
- B0537_02980 [cssS] activates B0537_02975 [cssR] by phosphorylation.
- B0537_02975 [cssR] induces expression of B0537_03270 [degP]/B0537_03675 [degP].
- Potassium cation activates B0537_07785 [kdpD].
- Acetoacetate is linked to B0537_06205 [atoS] (relation type not given).
- B0537_06205 [atoS] activates B0537_06210 [atoC] by phosphorylation.
- Zinc cation/Lead is linked to B0537_08490 [zraS] (relation type not given).
- The complex of B0537_12615 [cheA] + B0537_00215 [mcp] group (B0537_00215 [mcp], B0537_02510 [mcp], B0537_02610 [mcp], B0537_02710 [mcp], B0537_04330 [mcp], B0537_07455 [mcp], B0537_08075 [mcp], B0537_08380 [mcp], B0537_10600 [mcp], B0537_11145 [mcp], B0537_11410 [mcp], B0537_12740 [mcp], B0537_13175 [mcp], B0537_13595 [mcp], B0537_14175 [mcp], B0537_14835 [mcp]) + B0537_10710 [cheW]/B0537_12620 [cheW] activates B0537_12345 [cheY] and B0537_12610 [cheB] by phosphorylation.
- B0537_12610 [cheB] inhibits B0537_00215 [mcp] group by demethylation.
- B0537_12355 [cheR] activates B0537_00215 [mcp] group by methylation.
- B0537_02815 [arlS] activates B0537_02810 [arlR] by phosphorylation.
- B0537_04800 [vanRC] induces expression of B0537_15740 [vanY].
- B0537_02590 [kinE] activates B0537_14390 [spo0F]/B0537_15800 [spo0F] and B0537_05120 [spo0A] by phosphorylation.
- B0537_09100 [lytS]/B0537_14270 [lytS] activates B0537_09105 [lytT]/B0537_14265 [lytT] by phosphorylation.
- B0537_12605 [flgM] inhibits B0537_12375 [fliA].

[Genes]
- B0537_04005: PAS domain-containing sensor histidine kinase [K07636; EC 2.7.13.3]
- B0537_04000: DNA-binding response regulator [K07658]
- B0537_11430: DNA-binding response regulator [K07658]
- B0537_06720: ABC transporter substrate-binding protein [K02040]
- B0537_10550: phosphate-binding protein [K02040]
- B0537_02980: two-component sensor histidine kinase [K07650; EC 2.7.13.3]
- B0537_02975: DNA-binding response regulator [K07770]
- B0537_03270: peptidase S1 [K04771; EC 3.4.21.107]
- B0537_03675: peptidase S1 [K04771; EC 3.4.21.107]
- B0537_12550: flagellin [K02406]
- B0537_12565: hypothetical protein [K02406]
- B0537_12375: flagellar biosynthesis protein FliA [K02405]
- B0537_12630: motility protein A [K02556]
- B0537_13585: flagellar motor protein MotA [K02556]
- B0537_07785: histidine kinase [K07646; EC 2.7.13.3]
- B0537_00660: chromosomal replication initiation protein DnaA [K02313]
- B0537_04800: DNA-binding response regulator [K18349]
- B0537_15740: hypothetical protein [K07260; EC 3.4.17.14]
- B0537_02815: two-component sensor histidine kinase [K18940; EC 2.7.13.3]
- B0537_02810: DNA-binding response regulator [K18941]
- B0537_02590: hypothetical protein [K13533; EC 2.7.13.3]
- B0537_14390: response regulator [K02490]
- B0537_15800: two-component system response regulator [K02490]
- B0537_05120: sporulation transcription factor Spo0A [K07699]
- B0537_14795: NAD-dependent malic enzyme [K00027; EC 1.1.1.38]
- B0537_09100: sensor histidine kinase [K07704; EC 2.7.13.3]
- B0537_14270: sensor histidine kinase [K07704; EC 2.7.13.3]
- B0537_09105: DNA-binding response regulator [K07705]
- B0537_14265: DNA-binding response regulator [K07705]
- B0537_13765: accessory regulator AgrB [K07813]
- B0537_12530: carbon storage regulator [K03563]
- B0537_12570: carbon storage regulator [K03563]
- B0537_10560: histidine kinase [K07777; EC 2.7.13.3]
- B0537_08910: transcriptional regulator [K04751]
- B0537_09025: type I glutamate--ammonia ligase [K01915; EC 6.3.1.2]
- B0537_14095: type I glutamate--ammonia ligase [K01915; EC 6.3.1.2]
- B0537_14105: type I glutamate--ammonia ligase [K01915; EC 6.3.1.2]
- B0537_08490: hypothetical protein [K07709; EC 2.7.13.3]
- B0537_06205: two-component system sensor histidine kinase AtoS [K07710; EC 2.7.13.3]
- B0537_06210: two-component system response regulator [K07714]
- B0537_15150: RNA polymerase sigma-54 factor [K03092]
- B0537_12355: chemotaxis protein CheR [K00575; EC 2.1.1.80]
- B0537_00215: hypothetical protein [K03406]
- B0537_02510: hypothetical protein [K03406]
- B0537_02610: chemotaxis protein [K03406]
- B0537_02710: hypothetical protein [K03406]
- B0537_04330: sensor with HAMP domain-containing protein [K03406]
- B0537_07455: hypothetical protein [K03406]
- B0537_08075: chemotaxis protein [K03406]
- B0537_08380: hypothetical protein [K03406]
- B0537_10600: hypothetical protein [K03406]
- B0537_11145: hypothetical protein [K03406]
- B0537_11410: chemotaxis protein [K03406]
- B0537_12740: chemotaxis protein [K03406]
- B0537_13175: hypothetical protein [K03406]
- B0537_13595: hypothetical protein [K03406]
- B0537_14175: chemotaxis protein [K03406]
- B0537_14835: hypothetical protein [K03406]
- B0537_10710: chemotaxis protein CheW [K03408]
- B0537_12620: chemotaxis protein CheW [K03408]
- B0537_12615: chemotaxis protein CheA [K03407; EC 2.7.13.3]
- B0537_12345: two-component system response regulator [K03413]
- B0537_12610: chemotaxis response regulator protein-glutamate methylesterase [K03412; EC 3.1.1.61, 3.5.1.44]
- B0537_01410: C4-dicarboxylate ABC transporter [K11688]
- B0537_09290: C4-dicarboxylate ABC transporter [K11688]
- B0537_09285: C4-dicarboxylate ABC transporter substrate-binding protein [K11689]
- B0537_09280: C4-dicarboxylate ABC transporter permease [K11690]
- B0537_01405: C4-dicarboxylate ABC transporter substrate-binding protein [K21393]
- B0537_02930: hypothetical protein [K10914]
- B0537_03945: cAMP-binding protein [K10914]
- B0537_06025: Crp/Fnr family transcriptional regulator [K10914]
- B0537_07685: cytochrome ubiquinol oxidase subunit I [K00425; EC 7.1.1.7]
- B0537_07690: cytochrome d ubiquinol oxidase subunit II [K00426; EC 7.1.1.7]
- B0537_15695: UDP-N-acetylglucosamine 2-epimerase (non-hydrolyzing) [K01791; EC 5.1.3.14]
- B0537_12605: flagellar biosynthesis anti-sigma factor FlgM [K02398]
